ASB6
Organism: Homo sapiens

Predicted complexes listed under this subunit:
1. MAK, ASB6 [hu.MAP3]
2. MAK, DCXR, ASB6 [hu.MAP3]